Organism: Agarivorans albus MKT 106. Proteins placed by automatic annotation (unreviewed entries).

Sub-pathway: D-alanine from L-alanine
Step 1 of 1: alanine racemase (EC 5.1.1.1). Genes: AALB_1145 (R9PI77)
  L-alanine = D-alanine [RHEA:20249]

Pathway: D-alanine biosynthesis (amino-acid biosynthesis) in Agarivorans albus MKT 106.
